# Carbon fixation pathways in prokaryotes - Flavobacterium sediminilitoris
KEGG pathway fsd00720
Organism: Flavobacterium sediminilitoris (Prokaryotes > Bacteria > Bacteroidota > Flavobacterium)
The steps and any description are KEGG's general ones. This genome's genes are matched to them by orthology.
Class: Metabolism > Energy metabolism

Reductive citrate cycle (Arnon-Buchanan cycle) (module M00173, partly present)
(1) Acetyl-CoA => Pyruvate. Reaction R01196 or R10866. No gene is listed for this step.
(2) Pyruvate => Phosphoenolpyruvate. Reaction R00199 or R00206. No gene is listed for this step.
(3) Phosphoenolpyruvate => Oxaloacetate. Orthophosphate + Oxaloacetate <=> H2O + Phosphoenolpyruvate + CO2 (R00345, EC 4.1.1.31). Catalysed by phosphoenolpyruvate carboxylase: LXD69_05445.
- Alternative to steps 2-3: Pyruvate => Oxaloacetate. ATP + Pyruvate + HCO3- <=> ADP + Orthophosphate + Oxaloacetate (R00344, EC 6.4.1.1). Catalysed by pyruvate carboxylase subunit A: accC (LXD69_17695).
(4) Oxaloacetate => (S)-Malate. (S)-Malate + NAD+ <=> Oxaloacetate + NADH + H+ (R00342, EC 1.1.1.37). Catalysed by malate dehydrogenase: mdh (LXD69_12055).
(5) (S)-Malate <=> Fumarate. (S)-Malate <=> Fumarate + H2O (R01082, EC 4.2.1.2). Catalysed by fumarate hydratase, class I: LXD69_06480; fumarate hydratase, class II: fumC (LXD69_11430).
(6) Fumarate <=> Succinate. Quinone + Succinate <=> Hydroquinone + Fumarate (R02164, EC 1.3.5.1). Catalysed by succinate dehydrogenase flavoprotein subunit: LXD69_04260; succinate dehydrogenase iron-sulfur subunit: LXD69_04255; succinate dehydrogenase cytochrome b subunit: LXD69_04265.
(7) Succinate => Succinyl-CoA. ATP + Succinate + CoA <=> ADP + Orthophosphate + Succinyl-CoA (R00405, EC 6.2.1.5). Catalysed by succinyl-CoA synthetase alpha subunit: sucD (LXD69_14575); succinyl-CoA synthetase beta subunit: sucC (LXD69_12235).
(8) Succinyl-CoA => 2-Oxoglutarate. Reaction R01197. No gene is listed for this step.
(9) 2-Oxoglutarate => Isocitrate. Isocitrate + NADP+ <=> 2-Oxoglutarate + CO2 + NADPH + H+ (R00267, EC 1.1.1.42). Catalysed by isocitrate dehydrogenase: LXD69_16105.
(10) Isocitrate => cis-Aconitate. Isocitrate <=> cis-Aconitate + H2O (R01900, EC 4.2.1.3). Catalysed by aconitate hydratase: LXD69_00070.
(11) cis-Aconitate => Citrate. Citrate <=> cis-Aconitate + H2O (R01325, EC 4.2.1.3). Catalysed by aconitate hydratase: LXD69_00070.
(12) Citrate => (3S)-Citryl-CoA. Reaction R01322. No gene is listed for this step.
(13) (3S)-Citryl-CoA => Oxaloacetate + Acetyl-CoA. Reaction R00354. No gene is listed for this step.

Further reactions
- Acetyl-CoA => Malonyl-CoA. ATP + Acetyl-CoA + HCO3- <=> ADP + Orthophosphate + Malonyl-CoA (R00742, EC 6.4.1.2). Catalysed by acetyl-CoA carboxylase, biotin carboxylase subunit: accC (LXD69_04080); acetyl-CoA carboxylase carboxyl transferase subunit alpha: LXD69_10935; acetyl-CoA carboxylase carboxyl transferase subunit beta: accD (LXD69_08010); acetyl-CoA carboxylase biotin carboxyl carrier protein: accB (LXD69_04085).
- (S)-Methylmalonyl-CoA => (R)-Methylmalonyl-CoA. (R)-Methylmalonyl-CoA <=> (S)-Methylmalonyl-CoA (R02765, EC 5.1.99.1). Catalysed by methylmalonyl-CoA/ethylmalonyl-CoA epimerase: mce (LXD69_04125).
- (R)-Methylmalonyl-CoA <=> Succinyl-CoA (R00833, EC 5.4.99.2). Catalysed by methylmalonyl-CoA mutase: scpA (LXD69_09535), LXD69_09540.
- Acetoacetyl-CoA => Acetyl-CoA. 2 Acetyl-CoA <=> CoA + Acetoacetyl-CoA (R00238, EC 2.3.1.9). Catalysed by acetyl-CoA C-acetyltransferase: LXD69_15345.
- 10-Formyltetrahydrofolate => 5,10-Methenyltetrahydrofolate. 5,10-Methenyltetrahydrofolate + H2O <=> 10-Formyltetrahydrofolate + H+ (R01655, EC 3.5.4.9). Catalysed by methylenetetrahydrofolate dehydrogenase (NADP+) / methenyltetrahydrofolate cyclohydrolase: LXD69_00115.
- 5,10-Methenyltetrahydrofolate => 5,10-Methylenetetrahydrofolate. 5,10-Methylenetetrahydrofolate + NADP+ <=> 5,10-Methenyltetrahydrofolate + NADPH (R01220, EC 1.5.1.5). Catalysed by methylenetetrahydrofolate dehydrogenase (NADP+) / methenyltetrahydrofolate cyclohydrolase: LXD69_00115.
- 5,10-Methylenetetrahydrofolate => 5-Methyltetrahydrofolate. 5-Methyltetrahydrofolate + NAD+ <=> 5,10-Methylenetetrahydrofolate + NADH + H+ (R07168, EC 1.5.1.54). Catalysed by methylenetetrahydrofolate reductase (NADH): metF (LXD69_03580).
- Acetate => Acetyl-CoA. ATP + Acetate + CoA <=> AMP + Diphosphate + Acetyl-CoA (R00235, EC 6.2.1.1). Catalysed by acetyl-CoA synthetase: acs (LXD69_13820).
